EMBL GEMs Phaeobacter gallaeciensis DSM 26640: Threonine and Lysine Metabolism
Organism: Phaeobacter gallaeciensis DSM 26640
12 reactions and 14 genes.
The model file names no subsystems; reactions are grouped by the subsystem or pathway that their identifiers have in BiGG, VMH, KEGG or MetaCyc, so a group may be only a fragment of its pathway.

reaction | equation | compartment | EC | gene rule | PMID
ASPK: Aspartate kinase | L-Aspartate + ATP <=> 4-Phospho-L-aspartate + ADP | cytosol | 2.7.2.4 | GAL_RS05090 | -
ASAD: Aspartate-semialdehyde dehydrogenase | L-Aspartate 4-semialdehyde + NADP+ + Phosphate <=> 4-Phospho-L-aspartate + H+ + NADPH | cytosol | 1.2.1.11 | GAL_RS00500 | -
ATHRDHr: L-allo-threonine dehydrogenase | L-Allo-threonine + NADP+ <=> L-2-Amino-3-oxobutanoate + H+ + NADPH | cytosol | 1.1.1.381 | GAL_RS03255 | -
HSDy: Homoserine dehydrogenase (NADPH) | L-Homoserine + NADP+ <=> L-Aspartate 4-semialdehyde + H+ + NADPH | cytosol | 1.1.1.3 | GAL_RS12830 | -
DHDPS: Dihydrodipicolinate synthase | L-Aspartate 4-semialdehyde + Pyruvate => 2,3-Dihydrodipicolinate + H+ + 2 H2O | cytosol | - | dapA or GAL_RS05550 | -
DHDPRy: Dihydrodipicolinate reductase (NADPH) | 2,3-Dihydrodipicolinate + H+ + NADPH => NADP+ + 2,3,4,5-Tetrahydrodipicolinate | cytosol | 1.3.1.26 | dapB | -
THDPS: Tetrahydrodipicolinate succinylase | H2O + Succinyl-CoA + 2,3,4,5-Tetrahydrodipicolinate => CoA + N-Succinyl-2-L-amino-6-oxoheptanedioate | cytosol | 2.3.1.117 | dapD | -
SDPTA: Succinyldiaminopimelate transaminase | 2-Oxoglutarate + N-Succinyl-LL-2,6-diaminoheptanedioate <=> L-Glutamate + N-Succinyl-2-L-amino-6-oxoheptanedioate | cytosol | 2.6.1.17 | GAL_RS04730 or GAL_RS16575 | -
SDPDS: Succinyl-diaminopimelate desuccinylase | H2O + N-Succinyl-LL-2,6-diaminoheptanedioate => LL-2,6-Diaminoheptanedioate + Succinate | cytosol | 3.5.1.18 | dapE | -
DAPE: Diaminopimelate epimerase | LL-2,6-Diaminoheptanedioate <=> Meso-2,6-Diaminoheptanedioate | cytosol | 5.1.1.7 | dapF | -
DAPDC: Diaminopimelate decarboxylase | Meso-2,6-Diaminoheptanedioate + H+ => CO2 + L-Lysine | cytosol | 4.1.1.20 | lysA | -
THRS: Threonine synthase | H2O + O-Phospho-L-homoserine => Phosphate + L-Threonine | cytosol | 4.2.3.1 | thrC | -

Genes: GAL_RS00500, GAL_RS05090, GAL_RS03255, lysA, dapF, dapB, dapA, GAL_RS05550, GAL_RS12830, dapE, GAL_RS04730, GAL_RS16575, dapD, thrC